Organism: Natrialba chahannaoensis JCM 10990. Proteins placed by automatic annotation (unreviewed entries).

Sub-pathway: UDP-alpha-D-glucuronate from UDP-alpha-D-glucose
Step 1 of 1: UDP-glucose 6-dehydrogenase (EC 1.1.1.22). Genes: C482_15126 (M0AH57)
  UDP-alpha-D-glucose + 2 NAD(+) + H2O = UDP-alpha-D-glucuronate + 2 NADH + 3 H(+) [RHEA:23596]

Pathway: UDP-alpha-D-glucuronate biosynthesis (nucleotide-sugar biosynthesis) in Natrialba chahannaoensis JCM 10990.
